Prephenate biosynthesis in Celerinatantimonas diazotrophica

Class: Metabolic intermediate biosynthesis. Proteins placed by automatic annotation (unreviewed entries).

Other members. Genes: EV690_3176 (A0A4R1J8W5)
